Biosynthesis of siderophore group nonribosomal peptides in Brucella microti (strain CCM 4915)
Subsystem of Path2Models BMID000000141273, a genome-scale metabolic model of Brucella microti (strain CCM 4915). It holds 3 reactions and 6 genes.
The model assigns no subsystems; reactions are grouped by the KEGG pathway of their KEGG reaction, so a group may be only a fragment of its pathway. Arrows are two-way because the pipeline did not curate directions.

1. chorismate hydroxymutase, EC 5.4.4.2, 5.4.99.6
   chorismate(2-) <-> isochorismate(2-)  (intracellular)
   Genes: BMI_II16 or MetaCyc_GJUE_2218_MONOMER

2. Isochorismate pyruvate-hydrolase, EC 3.3.2.1
   H2O + isochorismate(2-) <-> 2,3-dihydroxy-2,3-dihydrobenzoate + pyruvate  (intracellular)
   Genes: BMI_II14 or MetaCyc_GJUE_2216_MONOMER

3. 2,3-dihydro-2,3-dihydroxybenzoate:NAD+ oxidoreductase, EC 1.3.1.28
   H(+) + NADH(2-) + 2,3-dihydroxybenzoate <-> 2,3-dihydroxy-2,3-dihydrobenzoate + NAD(+)  (intracellular)
   Genes: BMI_II13 or MetaCyc_GJUE_2215_MONOMER